Inositol phosphate metabolism in unclassified Muribaculaceae (metagenomic species pangenome msp_1830)
Subsystem of Gut microbiome atlas model msp_1830, a genome-scale metabolic model of unclassified Muribaculaceae (metagenomic species pangenome msp_1830). It holds 4 reactions.
The model file names no subsystems; reactions are grouped by the subsystem or pathway that their identifiers have in BiGG, VMH, KEGG or MetaCyc, so a group may be only a fragment of its pathway.

1. myo-Inositol 1-phosphate phosphahydrolase, EC 3.1.3.25
   H2O + Inositol 1-phosphate => Phosphate + H+ + L-Inositol  (cytosol)

2. myo-Inositol 4-phosphate phosphahydrolase, EC 3.1.3.25
   H2O + Inositol 4-phosphate => Phosphate + H+ + L-Inositol  (cytosol)

3. D-myo-Inositol 1,3,4,5-tetrakisphosphate 3-phosphohydrolase, EC 3.1.3.62
   H2O + Inositol 1,3,4,5-tetrakisphosphate => Phosphate + H+ + Ins(1,4,5)P3  (cytosol)

4. ATP:1-Phosphatidyl-1D-myo-inositol 4-phosphotransferase, EC 2.7.1.67
   ATP + 1-Phosphatidyl-myo-inositol => ADP + Phosphatidylinositol 4-phosphate  (cytosol)